Heme O biosynthesis in Streptomyces natalensis ATCC 27448

Class: Porphyrin-containing compound metabolism. Proteins placed by automatic annotation (unreviewed entries).

Sub-pathway: heme O from protoheme
Step 1 of 1: heme o synthase (EC 2.5.1.141). Genes: ctaB (SNA_10665, A0A0D7CPL7)
  heme b + (2E,6E)-farnesyl diphosphate + H2O = Fe(II)-heme o + diphosphate [RHEA:28070]
